# Pyruvate metabolism - Helicoverpa armigera (cotton bollworm)
KEGG pathway haw00620
Organism: Helicoverpa armigera (cotton bollworm) (Eukaryotes > Animals > Insects > Lepidoptera)
Projected from a reference pathway through KEGG orthologs, so not all of it need apply to this organism.
Class: Metabolism > Carbohydrate metabolism

## Pyruvate oxidation, pyruvate => acetyl-CoA (module M00307, complete in this genome)
(1) Pyruvate + Thiamin diphosphate => 2-(alpha-Hydroxyethyl)thiamine diphosphate. Pyruvate + Thiamin diphosphate <=> 2-(alpha-Hydroxyethyl)thiamine diphosphate + CO2 (R00014, EC 1.2.4.1). Catalysed by pyruvate dehydrogenase E1 component subunit alpha: L(b002) (110376685); pyruvate dehydrogenase E1 component subunit beta: Pdhb (110375082).
(2) 2-(alpha-Hydroxyethyl)thiamine diphosphate + Enzyme N6-(lipoyl)lysine <=> [Dihydrolipoyllysine-residue acetyltransferase] S-acetyldihydrolipoyllysine + Thiamin diphosphate (R03270, EC 1.2.4.1). Catalysed by pyruvate dehydrogenase E1 component subunit alpha: L(b002); pyruvate dehydrogenase E1 component subunit beta: Pdhb.
(3) [Dihydrolipoyllysine-residue acetyltransferase] S-acetyldihydrolipoyllysine <=> Acetyl-CoA + Enzyme N6-(dihydrolipoyl)lysine. Acetyl-CoA + Enzyme N6-(dihydrolipoyl)lysine <=> CoA + [Dihydrolipoyllysine-residue acetyltransferase] S-acetyldihydrolipoyllysine (R02569, EC 2.3.1.12). Catalysed by pyruvate dehydrogenase E2 component (dihydrolipoyllysine-residue acetyltransferase): muc (110382237).
- Alternative to steps 1-3: Pyruvate => Acetyl-CoA. Pyruvate + CoA + NAD+ <=> Acetyl-CoA + CO2 + NADH + H+ (R00209, EC 1.2.1.104). Catalysed by pyruvate dehydrogenase E1 component subunit alpha: L(b002); pyruvate dehydrogenase E1 component subunit beta: Pdhb; dihydrolipoyl dehydrogenase: DLDH (110375297); pyruvate dehydrogenase E2 component (dihydrolipoyllysine-residue acetyltransferase): muc.
(4) Enzyme N6-(dihydrolipoyl)lysine <=> Enzyme N6-(lipoyl)lysine. Enzyme N6-(dihydrolipoyl)lysine + NAD+ <=> Enzyme N6-(lipoyl)lysine + NADH + H+ (R07618, EC 1.8.1.4). Catalysed by dihydrolipoyl dehydrogenase: DLDH.

## Further reactions
- (S)-Malate <=> Pyruvate + CO2. (S)-Malate + NADP+ <=> Pyruvate + CO2 + NADPH + H+ (R00216, EC 1.1.1.40). Catalysed by malate dehydrogenase (oxaloacetate-decarboxylating)(NADP+): 110377160, Men-b (110375637), 110381952, 110381954.
- Oxaloacetate <=> (S)-Malate. (S)-Malate + NAD+ <=> Oxaloacetate + NADH + H+ (R00342, EC 1.1.1.37). Catalysed by malate dehydrogenase: Mdh1 (110378161), 110380052; malate dehydrogenase: 110371823, 110371826, Mdh2 (110377017), 110384406, 110374751, 110375795.
- Phosphoenolpyruvate => Pyruvate. ATP + Pyruvate <=> ADP + Phosphoenolpyruvate (R00200, EC 2.7.1.40). Catalysed by pyruvate kinase: 110374146, 110371962, 110374840, 110374639, 110374703, 110383920.
- Acetyl phosphate => Acetate. Acetyl phosphate + H2O <=> Acetate + Orthophosphate (R00317, EC 3.6.1.7). Catalysed by acylphosphatase: 110379138, 110374800, 110373354.
- Acetate <=> Acetyl adenylate. ATP + Acetate <=> Diphosphate + Acetyl adenylate (R00316, EC 6.2.1.1). Catalysed by acetyl-CoA synthetase: AcCoAS (110373860).
- Acetyl adenylate <=> Acetyl-CoA. Acetyl adenylate + CoA <=> AMP + Acetyl-CoA (R00236, EC 6.2.1.1). Catalysed by acetyl-CoA synthetase: AcCoAS.
- Acetyl-CoA => Acetoacetyl-CoA. 2 Acetyl-CoA <=> CoA + Acetoacetyl-CoA (R00238, EC 2.3.1.9). Catalysed by acetyl-CoA C-acetyltransferase: Acat1 (110370258).
- Pyruvate => Oxaloacetate. ATP + Pyruvate + HCO3- <=> ADP + Orthophosphate + Oxaloacetate (R00344, EC 6.4.1.1). Catalysed by pyruvate carboxylase: 110372103, 110372115.
- Acetyl-CoA => Malonyl-CoA. ATP + Acetyl-CoA + HCO3- <=> ADP + Orthophosphate + Malonyl-CoA (R00742, EC 6.4.1.2). Catalysed by acetyl-CoA carboxylase / biotin carboxylase 1: ACC (110383457).
- Phosphoenolpyruvate => Pyruvate. Nucleoside triphosphate + Pyruvate <=> NDP + Phosphoenolpyruvate (R02320, EC 2.7.1.40). Catalysed by pyruvate kinase: 110374146, 110371962, 110374840, 110374639, 110374703, 110383920.
- Oxaloacetate <=> Phosphoenolpyruvate. GTP + Oxaloacetate <=> GDP + Phosphoenolpyruvate + CO2 (R00431, EC 4.1.1.32). Catalysed by phosphoenolpyruvate carboxykinase (GTP): 110381817.
- Oxaloacetate <=> Phosphoenolpyruvate. ITP + Oxaloacetate <=> IDP + Phosphoenolpyruvate + CO2 (R00726, EC 4.1.1.32). Catalysed by phosphoenolpyruvate carboxykinase (GTP): 110381817.
- (S)-Malate <=> Fumarate. (S)-Malate <=> Fumarate + H2O (R01082, EC 4.2.1.2). Catalysed by fumarate hydratase, class II: 110369840, 110369841.
- (S)-Lactate <=> Pyruvate. (S)-Lactate + NAD+ <=> Pyruvate + NADH + H+ (R00703, EC 1.1.1.27). Catalysed by L-lactate dehydrogenase: 110372434, 110372435.
- Ethanol <=> Acetaldehyde. Ethanol + NADP+ <=> Acetaldehyde + NADPH + H+ (R00746, EC 1.1.1.2). Catalysed by alcohol dehydrogenase (NADP+): 110378598, 110378600.
- Acetaldehyde <=> Acetate. Acetaldehyde + NAD+ + H2O <=> Acetate + NADH + H+ (R00710, EC 1.2.1.3). Catalysed by aldehyde dehydrogenase (NAD+): 110370693, 110370694, Aldh-III (110378313), 110384035, 110384036, Aldh (110384215); aldehyde dehydrogenase family 7 member A1: Aldh7A1 (110372538).
- Ethanol <=> Acetaldehyde. Ethanol + NAD+ <=> Acetaldehyde + NADH + H+ (R00754, EC 1.1.1.1). Catalysed by S-(hydroxymethyl)glutathione dehydrogenase / alcohol dehydrogenase: Fdh (110375565).
- (R)-S-Lactoylglutathione => (R)-Lactate. (R)-S-Lactoylglutathione + H2O <=> Glutathione + (R)-Lactate (R01736, EC 3.1.2.6). Catalysed by hydroxyacylglutathione hydrolase: tzn (110372070).
- (R)-Lactaldehyde <=> Methylglyoxal. (R)-Lactaldehyde + NAD+ <=> Methylglyoxal + NADH + H+ (R02527, EC 1.1.1.79). Catalysed by glyoxylate/hydroxypyruvate reductase: 110373212, 110373222, 110373246.
- (R)-S-Lactoylglutathione <=> Methylglyoxal. (R)-S-Lactoylglutathione <=> Glutathione + Methylglyoxal (R02530, EC 4.4.1.5). Catalysed by lactoylglutathione lyase: Glo1 (110371470).

## Compounds on the reference map, across all species
Pyruvate; Acetyl-CoA; Acetate; Oxaloacetate; Succinate; Formate; Thiamin diphosphate; Phosphoenolpyruvate; Malonyl-CoA; Acetaldehyde; Fumarate; (S)-Malate; (S)-Lactate; Acetyl phosphate; (R)-Lactate; Acetoacetyl-CoA; (S)-Lactaldehyde; Ethanol; Methylglyoxal; (R)-Lactaldehyde; (R)-2-Hydroxybutane-1,2,4-tricarboxylate; (R)-2-Ethylmalate; alpha-Isopropylmalate; Acetylenedicarboxylate; (R)-S-Lactoylglutathione; 2-Hydroxyethylenedicarboxylate; 2-(alpha-Hydroxyethyl)thiamine diphosphate; Acetyl adenylate; 2-Propylmalate; Enzyme N6-(lipoyl)lysine; Enzyme N6-(dihydrolipoyl)lysine; [Dihydrolipoyllysine-residue acetyltransferase] S-acetyldihydrolipoyllysine

## Modules complete in this genome
- Pyruvate oxidation, pyruvate => acetyl-CoA (M00307)

## Related pathways
- Glycolysis / Gluconeogenesis; Citrate cycle (TCA cycle); Fatty acid biosynthesis; Alanine, aspartate and glutamate metabolism; Glycine, serine and threonine metabolism; Valine, leucine and isoleucine biosynthesis; Glyoxylate and dicarboxylate metabolism; Propanoate metabolism; Butanoate metabolism; Nicotinate and nicotinamide metabolism
